Amino sugar and nucleotide sugar metabolism - Leucobacter rhizosphaerae
KEGG pathway lrp00520
Organism: Leucobacter rhizosphaerae (Prokaryotes > Bacteria > Actinomycetota > Leucobacter)
Projected from a reference pathway through KEGG orthologs, so not all of it need apply to this organism.
Class: Metabolism > Glycan biosynthesis and metabolism

UDP-MurNAc biosynthesis, Fru-6P => UDP-MurNAc (module M00995, complete in this genome)
Step 1: D-Fructose 6-phosphate => D-Glucosamine 6-phosphate. L-Glutamine + D-Fructose 6-phosphate <=> L-Glutamate + D-Glucosamine 6-phosphate (R00768, EC 2.6.1.16). Catalysed by glutamine---fructose-6-phosphate transaminase (isomerizing): glmS (MUN76_05100).
Step 2: D-Glucosamine 6-phosphate <=> alpha-D-Glucosamine 1-phosphate. alpha-D-Glucosamine 1-phosphate <=> D-Glucosamine 6-phosphate (R02060, EC 5.4.2.10). Catalysed by phosphoglucosamine mutase: glmM (MUN76_05115).
Step 3: alpha-D-Glucosamine 1-phosphate => N-Acetyl-alpha-D-glucosamine 1-phosphate. Acetyl-CoA + alpha-D-Glucosamine 1-phosphate <=> CoA + N-Acetyl-alpha-D-glucosamine 1-phosphate (R05332, EC 2.3.1.157). Catalysed by bifunctional UDP-N-acetylglucosamine pyrophosphorylase / glucosamine-1-phosphate N-acetyltransferase: glmU (MUN76_14975).
Step 4: N-Acetyl-alpha-D-glucosamine 1-phosphate => UDP-N-acetyl-alpha-D-glucosamine. UTP + N-Acetyl-alpha-D-glucosamine 1-phosphate <=> Diphosphate + UDP-N-acetyl-alpha-D-glucosamine (R00416, EC 2.7.7.23). Catalysed by bifunctional UDP-N-acetylglucosamine pyrophosphorylase / glucosamine-1-phosphate N-acetyltransferase: glmU.
Step 5: UDP-N-acetyl-alpha-D-glucosamine => UDP-N-acetyl-3-(1-carboxyvinyl)-D-glucosamine. Phosphoenolpyruvate + UDP-N-acetyl-alpha-D-glucosamine <=> UDP-N-acetyl-3-(1-carboxyvinyl)-D-glucosamine + Orthophosphate (R00660, EC 2.5.1.7). Catalysed by UDP-N-acetylglucosamine 1-carboxyvinyltransferase: murA (MUN76_01710).
Step 6: UDP-N-acetyl-3-(1-carboxyvinyl)-D-glucosamine => UDP-N-acetylmuramate. UDP-N-acetylmuramate + NAD+ <=> UDP-N-acetyl-3-(1-carboxyvinyl)-D-glucosamine + NADH + H+ (R03191, EC 1.3.1.98). Catalysed by UDP-N-acetylmuramate dehydrogenase: MUN76_07390. Alternatively: UDP-N-acetylmuramate + NADP+ <=> UDP-N-acetyl-3-(1-carboxyvinyl)-D-glucosamine + NADPH + H+ (R03192, EC 1.3.1.98). Catalysed by UDP-N-acetylmuramate dehydrogenase: MUN76_07390.

GDP-Man biosynthesis, Fru-6P => GDP-Man (module M01000, complete in this genome)
Step 1: D-Fructose 6-phosphate <=> D-Mannose 6-phosphate. D-Mannose 6-phosphate <=> D-Fructose 6-phosphate (R00772, EC 5.3.1.8). Catalysed by mannose-6-phosphate isomerase: MUN76_00320, manA (MUN76_12950).
Step 2: D-Mannose 6-phosphate <=> D-Mannose 1-phosphate (R01818, EC 5.4.2.8). Catalysed by phosphomannomutase: MUN76_12295.
Step 3: D-Mannose 1-phosphate <=> GDP-mannose. GTP + D-Mannose 1-phosphate <=> Diphosphate + GDP-mannose (R00885, EC 2.7.7.13). Catalysed by mannose-1-phosphate guanylyltransferase: MUN76_12245.

UDP-Glc biosynthesis, Glc => UDP-Glc (module M00549, partly present)
Step 1: alpha-D-Glucose => alpha-D-Glucose 6-phosphate. ATP + alpha-D-Glucose <=> ADP + alpha-D-Glucose 6-phosphate (R01786, EC 2.7.1.2). Catalysed by glucokinase: MUN76_07195.
Step 2: alpha-D-Glucose 6-phosphate <=> D-Glucose 1-phosphate. Reaction R00959. No gene is listed for this step.
Step 3: D-Glucose 1-phosphate <=> UDP-glucose. UTP + D-Glucose 1-phosphate <=> Diphosphate + UDP-glucose (R00289, EC 2.7.7.9). Catalysed by UTP--glucose-1-phosphate uridylyltransferase: MUN76_13200.

Further reactions
  UDP-glucose <=> UDP-alpha-D-galactose (R00291, EC 5.1.3.2). Catalysed by UDP-glucose 4-epimerase: galE (MUN76_12935).
  Chitin => N-Acetyl-D-glucosamine. Chitin + H2O <=> N-Acetyl-D-glucosamine + Chitin (R01206, EC 3.2.1.14). Catalysed by chitinase: MUN76_04325.
  Chitin => Chitobiose. Chitin + H2O <=> Chitobiose + Chitin (R02334, EC 3.2.1.14). Catalysed by chitinase: MUN76_04325.
  Chitobiose => N-Acetyl-D-glucosamine. Chitobiose + H2O <=> 2 N-Acetyl-D-glucosamine (R00022, EC 3.2.1.52). Catalysed by beta-N-acetylhexosaminidase: MUN76_02515.
  alpha-D-Glucose 6-phosphate <=> beta-D-Fructose 6-phosphate (R02740, EC 5.3.1.9). Catalysed by glucose-6-phosphate isomerase: MUN76_02980.
  alpha-D-Glucose 6-phosphate <=> D-Fructose 6-phosphate (R13199, EC 5.3.1.9). Catalysed by glucose-6-phosphate isomerase: MUN76_02980.
  D-Glucose 1-phosphate => dTDP-glucose. dTTP + D-Glucose 1-phosphate <=> Diphosphate + dTDP-glucose (R02328, EC 2.7.7.24). Catalysed by glucose-1-phosphate thymidylyltransferase: rfbA (MUN76_12820).

Modules complete in this genome
  UDP-GlcNAc biosynthesis, prokaryotes, Fru-6P => UDP-GlcNAc (M00909)
  UDP-MurNAc biosynthesis, Fru-6P => UDP-MurNAc (M00995)
  GDP-Man biosynthesis, Fru-6P => GDP-Man (M01000)
